DTTP biosynthesis in Nakamurella aerolata

Class: Pyrimidine metabolism. Proteins placed by automatic annotation (unreviewed entries).

Member: thymidylate synthase (EC 2.1.1.45). Genes: thyA (HKD39_01445, A0A849A1F4)
  dUMP + (6R)-5,10-methylene-5,6,7,8-tetrahydrofolate = 7,8-dihydrofolate + dTMP [RHEA:12104]
Member: thymidylate synthase (FAD) (EC 2.1.1.148). Genes: thyX (HKD39_00700, A0A849A5G4)
  dUMP + (6R)-5,10-methylene-5,6,7,8-tetrahydrofolate + NADPH + H(+) = dTMP + (6S)-5,6,7,8-tetrahydrofolate + NADP(+) [RHEA:29043]
